Clusters of the STRING functional association network
Organism: Escherichia coli O157:H7 str. EDL933

Mixed, incl. Maltose transport, and Glycerophosphodiester transmembrane transport: malT, ugpQ, ugpC, ugpE, ugpA, ugpB, malG, malF, malE, malK, lamB, malM
Maltose transport, and Sugar transport: malG, malF, malE, malK, lamB, malM
Glycerophosphodiester transmembrane transport, and Glycerophosphoryl diester phosphodiesterase family: ugpQ, ugpC, ugpE, ugpA, ugpB
Mixed, incl. Branched-chain amino acid transport system / permease component, and Periplasmic binding protein domain: Z0415, Z0416, Z0417, Z0418, Z0419, yneE, tam, lsrG, yneB, lsrB, ydeZ, ydeY, lsrA, ydeW, ydeV, tqsA, araH_B, araH_A, araG, araF, mglC, mglA, mglB, yphB, yphC_2, yphC_1, yphD, yphE, yphF, yphG, yphH, rbsD, rbsA, rbsC, rbsB, rbsK, rbsR, Z5689, Z5690, rbsA2, ytfQ, ytfR, ytfT, yjfF, yjiS
Mixed, incl. Branched-chain amino acid transport system / permease component, and Periplasmic binding protein domain: Z0415, Z0416, Z0417, Z0418, Z0419, yneE, tam, lsrG, yneB, lsrB, ydeZ, ydeY, lsrA, ydeW, ydeV, tqsA, araH_B, araH_A, araG, araF, mglC, mglA, mglB, rbsD, rbsA, rbsC, rbsB, rbsK, rbsR, Z5689, Z5690, rbsA2, ytfQ, ytfR, ytfT, yjfF
Mixed, incl. Branched-chain amino acid transport system / permease component, and Periplasmic binding protein domain: Z0415, Z0416, Z0417, Z0418, Z0419, mglC, mglA, mglB, rbsD, rbsA, rbsC, rbsB, rbsK, rbsR, Z5689, Z5690, rbsA2, ytfQ, ytfR, ytfT, yjfF
Mixed, incl. Branched-chain amino acid transport system / permease component, and ABC transporter: Z0415, Z0416, Z0417, Z0418, Z0419, mglC, mglA, mglB, ytfQ, ytfR, ytfT, yjfF
Branched-chain amino acid transport system / permease component, and ABC-type carbohydrate transporter activity: mglC, mglA, mglB, ytfQ, ytfR, ytfT, yjfF
ABC transporter, and Branched-chain amino acid transport system / permease component: Z0415, Z0416, Z0417, Z0418, Z0419
Mixed, incl. D-ribose transmembrane transport, and D-ribose catabolic process: rbsD, rbsA, rbsC, rbsB, Z5689, Z5690, rbsA2
Quorum sensing, and Anion channel activity: yneE, tam, lsrG, yneB, lsrB, ydeZ, ydeY, lsrA, ydeW, ydeV, tqsA
Mixed, incl. Branched-chain amino acid transport system / permease component, and Fructose-bisphosphate aldolase activity: lsrG, yneB, lsrB, ydeZ, ydeY, lsrA
Mixed, incl. Alcohol dehydrogenase GroES-like domain, and Aldose 1-epimerase: yphB, yphC_2, yphC_1, yphD, yphE, yphF
Mixed, incl. Monosaccharide catabolic process, and Monosaccharide transmembrane transport: araD, araA, araB, yajR, fucO, fucA, fucP, fucI, fucK, fucU, araE, yiaA, yiaB, xylB, xylA, xylF, xylG, xylH, xylR, yiiL, rhaD, rhaA, rhaB, rhaR, rhaT, xylE
Hexose catabolic process, and L-arabinose metabolic process: araD, araA, araB, fucO, fucA, fucI, fucK, fucU, araE, yiiL, rhaD, rhaA, rhaB, rhaR, rhaT
Fucose metabolism: fucO, fucA, fucI, fucK, fucU
Rhamnose metabolism: yiiL, rhaD, rhaA, rhaB, rhaR, rhaT
Mixed, incl. Helix-hairpin-helix class 2 (Pol1 family) motifs, and DNA damage sensor activity: rapA, sbcC, sbcD, dinG, Z1129, yoaA, yejH, mutS, exo, polA
Mixed, incl. Xylose metabolism, and yiaA/B two helix domain: yajR, fucP, yiaA, yiaB, xylB, xylA, xylF, xylG, xylH, xylR, xylE
Xylose metabolism, and D-xylose transmembrane transport: xylB, xylA, xylF, xylG, xylH, xylR
Mixed, incl. Uridine nucleosidase activity, and Phosphomethylpyrimidine kinase: Z0028, slpA, yaaF, tfaE, Z0317, ybeK, ybjF, yeiI, yeiM, yeiN, yeiC, treR, mgtL, yjjW, yjjI
Helix-hairpin-helix class 2 (Pol1 family) motifs, and DNA damage sensor activity: sbcC, sbcD, mutS, exo, polA
Mixed, incl. Phosphomethylpyrimidine kinase, and Na+ dependent nucleoside transporter C-terminus: yeiI, yeiM, yeiN, yeiC, yjjW, yjjI
Mixed, incl. rRNA (uridine-C5-)-methyltransferase activity, and Uridine nucleosidase activity: tfaE, Z0317, ybeK, ybjF, treR, mgtL
Mixed, incl. DeoR C terminal sensor domain, and Caudovirales tail fibre assembly protein, lambda gpK: ybaA, deoR, Z1356, Z1926, gatR, Z3342, fucR, glpR
Mixed, incl. Bor protein, and Fructose metabolic process: Z0982, Z0984, borW, Z3360, yijF, talC, yijI
Mixed, incl. Glyoxylate and dicarboxylate metabolism, and Allantoin metabolic process: sfsA, yadP, yahD, yahE, yahF, yahG, yahJ, Z0414, yahL, ylbG, ybbS, ybbT, ybbU, gcl, gip, ybbQ, ybbV, ybbW, Z0666, Z0667, ybbY, ybbZ, ylbA, ylbB, ylbC, fdrA, ylbE, ylbF, ycdW, rhmA, Z3504, rhmD, rhmR, yfaY, ygcX, ygcY, Z4104, gudP, yggM, Z4474, yhaD, yhaE, yhaF, yhaU, yhaG, yiaE, aceB, aceA
Mixed, incl. Glyoxylate and dicarboxylate metabolism, and Allantoin metabolic process: yahD, yahE, yahF, yahG, yahJ, Z0414, yahL, ylbG, ybbS, ybbT, ybbU, gcl, gip, ybbQ, ybbV, ybbW, Z0666, Z0667, ybbY, ybbZ, ylbA, ylbB, ylbC, fdrA, ylbE, ylbF, ycdW, yiaE, aceB, aceA
Mixed, incl. Glyoxylate and dicarboxylate metabolism, and Allantoin metabolic process: ybbT, gcl, gip, ybbQ, ybbV, ybbW, Z0666, Z0667, ybbY, ybbZ, ylbA, ylbB, ylbC, fdrA, ylbE, ylbF, ycdW, yiaE, aceB, aceA
Mixed, incl. Allantoin metabolic process, and Amidohydrolase family: ybbT, ybbV, ybbW, Z0666, Z0667, ybbY, ybbZ, ylbA, ylbB, ylbC, fdrA, ylbE, ylbF
Mixed, incl. Allantoin metabolic process, and CoA-ligase: ybbT, ylbA, ylbB, ylbC, fdrA, ylbE, ylbF
Mixed, incl. Glycerate kinase family, and Permease for cytosine/purines, uracil, thiamine, allantoin: ybbW, Z0666, Z0667, ybbY, ybbZ
Glyoxylate metabolic process, and Glyoxylate reductase activity: gcl, gip, ybbQ, ycdW, yiaE, aceB, aceA
Mixed, incl. ANK repeat, and CoA-ligase: yahD, yahE, yahF, yahG, yahJ
Mixed, incl. Aldaric acid catabolic process, and Mandelate racemase / muconate lactonizing enzyme, N-terminal domain: sfsA, yadP, rhmA, Z3504, rhmD, rhmR, yfaY, ygcX, ygcY, Z4104, gudP, Z4474, yhaD, yhaE, yhaF, yhaU, yhaG
Mixed, incl. Aldaric acid catabolic process, and Glycerate kinase family: ygcX, ygcY, Z4104, gudP, Z4474, yhaD, yhaE, yhaF, yhaU, yhaG
Aldaric acid catabolic process, and Mandelate racemase / muconate lactonizing enzyme, N-terminal domain: ygcX, ygcY, Z4104, gudP, yhaG
Mixed, incl. Probable molybdopterin binding domain, and RNA ligase activity: sfsA, yadP, rhmA, Z3504, rhmD, rhmR, yfaY
DNA replication, and Primosome: dnaE, dnaQ, priC, dnaX, holA, holB, holE, hda, dnaG, dnaN, dnaA, priA, dnaB, priB, holC, dnaC, dnaT, holD
Mixed, incl. This entry represents the C-terminal ligand binding domain of many members of the GntR family. This domain probably binds to a range of effector molecules that regulate the transcription of genes through the action of the N-terminal DNA-binding ..., and Pentose and glucuronate interconversions: Z1459, ydfH, uxaB, mcbR, uidR, ydgJ, kdgR, yebQ, eda, edd, yebK, yeiQ, kduD, kduI, uxaA, uxaC, exuT, exuR, kdgK, yieO, yieP, uxuA, uxuB, uxuR, yjiZ, yjjM, yjjN
